# Propanoate metabolism - Prevotella veroralis
KEGG pathway pvf00640
Organism: Prevotella veroralis (Prokaryotes > Bacteria > Bacteroidota > Prevotella)
Derived from the reference map by orthology, which does not show that the pathway is active here.
Class: Metabolism > Carbohydrate metabolism

Reactions:
  Propanoyl phosphate <=> Propanoyl-CoA. Propanoyl-CoA + Orthophosphate <=> Propanoyl phosphate + CoA (R00921, EC 2.3.1.8). Catalysed by phosphate acetyltransferase: pta (J5A55_00925).
  Enzyme N6-(dihydrolipoyl)lysine => Enzyme N6-(lipoyl)lysine. Enzyme N6-(dihydrolipoyl)lysine + NAD+ <=> Enzyme N6-(lipoyl)lysine + NADH + H+ (R07618, EC 1.8.1.4). Catalysed by dihydrolipoyl dehydrogenase: lpdA (J5A55_11105).
  Propanoate <=> Propanoyl phosphate. ATP + Propanoate <=> ADP + Propanoyl phosphate (R01353, EC 2.7.2.1). Catalysed by acetate kinase: J5A55_00930.
  Succinate <=> Succinyl-CoA. ATP + Succinate + CoA <=> ADP + Orthophosphate + Succinyl-CoA (R00405, EC 6.2.1.5). Catalysed by succinyl-CoA synthetase alpha subunit: sucD (J5A55_02915); succinyl-CoA synthetase beta subunit: sucC (J5A55_02920).
